A KEGG organism pathway
Organism: Vagococcus intermedius (Prokaryotes > Bacteria > Bacilli > Vagococcus)
Projected from a reference pathway through KEGG orthologs, so not all of it need apply to this organism.

Genes
  OL234_09500: D-alanine--D-alanine ligase [K01921; EC 6.3.2.4]
  alr (OL234_06930): alanine racemase [K01775; EC 5.1.1.1]
  OL234_05255: Mur ligase family protein [K01929; EC 6.3.2.10]
  OL234_09495: UDP-N-acetylmuramoyl-tripeptide--D-alanyl-D-alanine ligase [K01929; EC 6.3.2.10]
  mraY (OL234_02790): phospho-N-acetylmuramoyl-pentapeptide-transferase [K01000; EC 2.7.8.13]
  murG (OL234_02800): undecaprenyldiphospho-muramoylpentapeptide beta-N-acetylglucosaminyltransferase [K02563; EC 2.4.1.227]
  OL234_02960: M15 family metallopeptidase [K07260; EC 3.4.17.14]

This pathway is Vancomycin resistance - Vagococcus intermedius.
KEGG pathway vie01502
Class: Human Diseases > Drug resistance: antimicrobial
